MapMan bin: Secondary metabolism > betaines > glycinebetaine biosynthesis > choline monooxygenase
Species: Acer truncatum
Database: MapMan bin assignment (PLAZA 5.0)
Identifier: 9.3.1.1
Parent bin: Secondary metabolism > betaines > glycinebetaine biosynthesis

Genes assigned to this bin (1):
- Atru.BG.24.p
